Organism: Allium sativum
Source: MapMan bin assignment (PLAZA 5.0)

Subunit 1 (1):
Asa6G04169

Subunit 2 (1):
Asa7G03802

MapMan bin: RNA biosynthesis > DNA-dependent RNA polymerase (Pol) complexes > Pol V catalytic components
Identifier: 15.1.5
Parent bin: RNA biosynthesis > DNA-dependent RNA polymerase (Pol) complexes
Child terms with annotated genes: RNA biosynthesis > DNA-dependent RNA polymerase (Pol) complexes > Pol V catalytic components > subunit 1 (1); RNA biosynthesis > DNA-dependent RNA polymerase (Pol) complexes > Pol V catalytic components > subunit 2 (1)
